A KEGG organism pathway
Organism: Pseudoduganella armeniaca (Prokaryotes > Bacteria > Betaproteobacteria > Pseudoduganella)
Genes are placed on KEGG's reference pathway by orthology. The organism may not use every step.

Reaction sequence 1
Step 1: Phosphoenolpyruvate + D-Erythrose 4-phosphate => 2-Dehydro-3-deoxy-D-arabino-heptonate 7-phosphate. Phosphoenolpyruvate + D-Erythrose 4-phosphate + H2O <=> 2-Dehydro-3-deoxy-D-arabino-heptonate 7-phosphate + Orthophosphate (R01826, EC 2.5.1.54). Catalysed by 3-deoxy-7-phosphoheptulonate synthase: C9I28_08185, C9I28_24640.
Step 2: 2-Dehydro-3-deoxy-D-arabino-heptonate 7-phosphate => 3-Dehydroquinate. 2-Dehydro-3-deoxy-D-arabino-heptonate 7-phosphate <=> 3-Dehydroquinate + Orthophosphate (R03083, EC 4.2.3.4). Catalysed by shikimate kinase / 3-dehydroquinate synthase: C9I28_26130.
Step 3: 3-Dehydroquinate <=> 3-Dehydroshikimate. 3-Dehydroquinate <=> 3-Dehydroshikimate + H2O (R03084, EC 4.2.1.10). Catalysed by 3-dehydroquinate dehydratase II: aroQ (C9I28_05650).
Step 4: 3-Dehydroshikimate <=> Shikimate. Shikimate + NADP+ <=> 3-Dehydroshikimate + NADPH + H+ (R02413, EC 1.1.1.25). Catalysed by shikimate dehydrogenase: C9I28_05690.
Step 5: Shikimate => Shikimate 3-phosphate. ATP + Shikimate <=> ADP + Shikimate 3-phosphate (R02412, EC 2.7.1.71). Catalysed by shikimate kinase / 3-dehydroquinate synthase: C9I28_26130.
Step 6: Shikimate 3-phosphate <=> 5-O-(1-Carboxyvinyl)-3-phosphoshikimate. Phosphoenolpyruvate + Shikimate 3-phosphate <=> Orthophosphate + 5-O-(1-Carboxyvinyl)-3-phosphoshikimate (R03460, EC 2.5.1.19). Catalysed by 3-phosphoshikimate 1-carboxyvinyltransferase: aroA (C9I28_09300).
Step 7: 5-O-(1-Carboxyvinyl)-3-phosphoshikimate => Chorismate. 5-O-(1-Carboxyvinyl)-3-phosphoshikimate <=> Chorismate + Orthophosphate (R01714, EC 4.2.3.5). Catalysed by chorismate synthase: C9I28_14595.

Reaction sequence 2
Step 1: Chorismate => Anthranilate. Chorismate + Ammonia <=> Anthranilate + Pyruvate + H2O (R00985, EC 4.1.3.27). Catalysed by anthranilate synthase component I: C9I28_24955; anthranilate synthase component II: C9I28_24960. Alternatively: Chorismate + L-Glutamine <=> Anthranilate + Pyruvate + L-Glutamate (R00986, EC 4.1.3.27). Catalysed by anthranilate synthase component I: C9I28_24955; anthranilate synthase component II: C9I28_24960.
Step 2: Anthranilate <=> N-(5-Phospho-D-ribosyl)anthranilate. N-(5-Phospho-D-ribosyl)anthranilate + Diphosphate <=> Anthranilate + 5-Phospho-alpha-D-ribose 1-diphosphate (R01073, EC 2.4.2.18). Catalysed by anthranilate phosphoribosyltransferase: trpD (C9I28_24965).
Step 3: N-(5-Phospho-D-ribosyl)anthranilate <=> 1-(2-Carboxyphenylamino)-1-deoxy-D-ribulose 5-phosphate (R03509, EC 5.3.1.24). Catalysed by phosphoribosylanthranilate isomerase: C9I28_21835.
Step 4: 1-(2-Carboxyphenylamino)-1-deoxy-D-ribulose 5-phosphate <=> Indoleglycerol phosphate. 1-(2-Carboxyphenylamino)-1-deoxy-D-ribulose 5-phosphate <=> Indoleglycerol phosphate + CO2 + H2O (R03508, EC 4.1.1.48). Catalysed by indole-3-glycerol phosphate synthase: C9I28_24975.
Step 5: Indoleglycerol phosphate <=> L-Tryptophan. L-Serine + Indoleglycerol phosphate <=> L-Tryptophan + D-Glyceraldehyde 3-phosphate + H2O (R02722, EC 4.2.1.20). Catalysed by tryptophan synthase alpha chain: C9I28_21825; tryptophan synthase beta chain: trpB (C9I28_21830).

Reaction sequence 3
Step 1: Chorismate <=> Prephenate (R01715, EC 5.4.99.5). Catalysed by chorismate mutase / prephenate dehydratase: C9I28_09285.
Step 2: Prephenate => Phenylpyruvate. Prephenate <=> Phenylpyruvate + H2O + CO2 (R01373, EC 4.2.1.51). Catalysed by chorismate mutase / prephenate dehydratase: C9I28_09285.
Step 3: Phenylpyruvate <=> L-Phenylalanine. L-Phenylalanine + 2-Oxoglutarate <=> Phenylpyruvate + L-Glutamate (R00694, EC 2.6.1.57, 2.6.1.9). Catalysed by histidinol-phosphate aminotransferase: C9I28_00875, C9I28_09290; aromatic-amino-acid transaminase: C9I28_21120.

Reaction sequence 4
Step 1: Chorismate <=> Prephenate. Reaction R01715 (C9I28_09285), as in step 1 of reaction sequence 3.
Step 2: Prephenate <=> 3-(4-Hydroxyphenyl)pyruvate. Prephenate + NAD+ <=> 3-(4-Hydroxyphenyl)pyruvate + CO2 + NADH + H+ (R01728, EC 1.3.1.12). Catalysed by prephenate dehydrogenase: C9I28_09295.
Step 3: 3-(4-Hydroxyphenyl)pyruvate <=> L-Tyrosine. L-Tyrosine + 2-Oxoglutarate <=> 3-(4-Hydroxyphenyl)pyruvate + L-Glutamate (R00734, EC 2.6.1.57, 2.6.1.9). Catalysed by histidinol-phosphate aminotransferase: C9I28_00875, C9I28_09290; aromatic-amino-acid transaminase: C9I28_21120.

Further reactions
Prephenate => L-Arogenate. Oxaloacetate + L-Arogenate <=> L-Aspartate + Prephenate (R01731, EC 2.6.1.57). Catalysed by aromatic-amino-acid transaminase: C9I28_21120.
L-Arogenate => L-Phenylalanine. L-Arogenate <=> L-Phenylalanine + H2O + CO2 (R00691, EC 4.2.1.51). Catalysed by chorismate mutase / prephenate dehydratase: C9I28_09285.
Indoleglycerol phosphate <=> Indole. Indoleglycerol phosphate <=> Indole + D-Glyceraldehyde 3-phosphate (R02340, EC 4.2.1.20). Catalysed by tryptophan synthase alpha chain: C9I28_21825; tryptophan synthase beta chain: trpB.
Indole => L-Tryptophan. L-Serine + Indole <=> L-Tryptophan + H2O (R00674, EC 4.2.1.20). Catalysed by tryptophan synthase alpha chain: C9I28_21825; tryptophan synthase beta chain: trpB.

The pathway described above: Phenylalanine, tyrosine and tryptophan biosynthesis - Pseudoduganella armeniaca
KEGG pathway masz00400
Class: Metabolism > Amino acid metabolism

Modules complete in this genome
Shikimate pathway, phosphoenolpyruvate + erythrose-4P => chorismate (M00022)
Tryptophan biosynthesis, chorismate => tryptophan (M00023)
Phenylalanine biosynthesis, chorismate => phenylpyruvate => phenylalanine (M00024)
Tyrosine biosynthesis, chorismate => HPP => tyrosine (M00025)
